ethanol degradation II

Organism: Escherichia coli Nissle 1917
Source: ECOL316435-WGSCyc 22.0 (computationally predicted pathway/genome database)

Reactions in order:
1. ethanol + NAD+ <=> acetaldehyde + NADH + H+ (EC 1.1.1.1; ALCOHOL-DEHYDROG-RXN)
   enzyme: Alcohol dehydrogenase, encoded by GNBM-2183, GNBM-1762, GNBM-4474, GNBM-2521, GNBM-1450, GNBM-4425, GNBM-2843, GNBM-3528
2. acetaldehyde + H2O + NAD+ => acetate + NADH + 2 H+ (EC 1.2.1.3; RXN66-3)
   no enzyme is linked to this step in the database
3. coenzyme A + acetate + ATP => acetyl-CoA + diphosphate + AMP (EC 6.2.1.1; ACETATE--COA-LIGASE-RXN)
   enzyme: Acetyl-coenzyme A synthetase, encoded by GNBM-3771

Genes (9): GNBM-2183, GNBM-1762, GNBM-4474, GNBM-2521, GNBM-1450, GNBM-4425, GNBM-2843, GNBM-3528, GNBM-3771

Identifier: PWY66-21
Pathway class: Ethanol Degradation
Evidence: computational
